# Citrate cycle (TCA cycle) - Staphylococcus haemolyticus JCSC1435
KEGG pathway sha00020
Organism: Staphylococcus haemolyticus JCSC1435 (Prokaryotes > Bacteria > Bacilli > Staphylococcus)
Derived from the reference map by orthology, which does not show that the pathway is active here.
Class: Metabolism > Carbohydrate metabolism

The citrate cycle (TCA cycle, Krebs cycle) is an important aerobic pathway for the final steps of the oxidation of carbohydrates and fatty acids. The cycle starts with acetyl-CoA, the activated form of acetate, derived from glycolysis and pyruvate oxidation for carbohydrates and from beta oxidation of fatty acids. The two-carbon acetyl group in acetyl-CoA is transferred to the four-carbon compound of oxaloacetate to form the six-carbon compound of citrate. In a series of reactions two carbons in citrate are oxidized to CO2 and the reaction pathway supplies NADH for use in the oxidative phosphorylation and other metabolic processes. The pathway also supplies important precursor metabolites including 2-oxoglutarate. At the end of the cycle the remaining four-carbon part is transformed back to oxaloacetate. According to the genome sequence data, many organisms seem to lack genes for the full cycle, but contain genes for specific segments.

Citrate cycle (TCA cycle, Krebs cycle) (module M00009, complete in this genome)
1) Acetyl-CoA + Oxaloacetate <=> Citrate. Citrate + CoA <=> Acetyl-CoA + H2O + Oxaloacetate (R00351, EC 2.3.3.1, 2.3.3.5). Catalysed by citrate synthase: citZ (SH1230).
2) Citrate <=> Isocitrate. Citrate <=> cis-Aconitate + H2O (R01325, EC 4.2.1.3). Catalysed by aconitate hydratase: citB (SH1558). Then: Isocitrate <=> cis-Aconitate + H2O (R01900, EC 4.2.1.3). Catalysed by aconitate hydratase: citB. Alternatively: Citrate <=> Isocitrate (R01324, EC 4.2.1.3). Catalysed by aconitate hydratase: citB.
3) Isocitrate => 2-Oxoglutarate. Isocitrate + NADP+ <=> Oxalosuccinate + NADPH + H+ (R01899, EC 1.1.1.42). Catalysed by isocitrate dehydrogenase: citC (SH1231). Then: Oxalosuccinate <=> 2-Oxoglutarate + CO2 (R00268, EC 1.1.1.42). Catalysed by isocitrate dehydrogenase: citC. Alternatively: Isocitrate + NADP+ <=> 2-Oxoglutarate + CO2 + NADPH + H+ (R00267, EC 1.1.1.42). Catalysed by isocitrate dehydrogenase: citC.
4) 2-Oxoglutarate + Enzyme N6-(lipoyl)lysine => [Dihydrolipoyllysine-residue succinyltransferase] S-succinyldihydrolipoyllysine. 2-Oxoglutarate + Thiamin diphosphate <=> 3-Carboxy-1-hydroxypropyl-ThPP + CO2 (R00621, EC 1.2.4.2). Catalysed by 2-oxoglutarate dehydrogenase E1 component: odhA (SH1492). Then: 3-Carboxy-1-hydroxypropyl-ThPP + Enzyme N6-(lipoyl)lysine <=> [Dihydrolipoyllysine-residue succinyltransferase] S-succinyldihydrolipoyllysine + Thiamin diphosphate (R03316, EC 1.2.4.2). Catalysed by 2-oxoglutarate dehydrogenase E1 component: odhA. Alternatively: 2-Oxoglutarate + Enzyme N6-(lipoyl)lysine <=> [Dihydrolipoyllysine-residue succinyltransferase] S-succinyldihydrolipoyllysine + CO2 (R01700, EC 1.2.4.2). Catalysed by 2-oxoglutarate dehydrogenase E1 component: odhA.
5) [Dihydrolipoyllysine-residue succinyltransferase] S-succinyldihydrolipoyllysine <=> Succinyl-CoA + Enzyme N6-(dihydrolipoyl)lysine. Succinyl-CoA + Enzyme N6-(dihydrolipoyl)lysine <=> CoA + [Dihydrolipoyllysine-residue succinyltransferase] S-succinyldihydrolipoyllysine (R02570, EC 2.3.1.61). Catalysed by 2-oxoglutarate dehydrogenase E2 component (dihydrolipoamide succinyltransferase): odhB (SH1493).
6) Enzyme N6-(dihydrolipoyl)lysine <=> Enzyme N6-(lipoyl)lysine. Enzyme N6-(dihydrolipoyl)lysine + NAD+ <=> Enzyme N6-(lipoyl)lysine + NADH + H+ (R07618, EC 1.8.1.4). Catalysed by dihydrolipoyl dehydrogenase: pdhD (SH1856), SH1397, unnamed protein product (SH0223), unnamed protein product (SH0227).
- Alternative to steps 4-5: 2-Oxoglutarate <=> Succinyl-CoA. 2 Reduced ferredoxin + Succinyl-CoA + CO2 + 2 H+ <=> 2 Oxidized ferredoxin + 2-Oxoglutarate + CoA (R01197, EC 1.2.7.11, 1.2.7.3). Catalysed by 2-oxoglutarate/2-oxoacid ferredoxin oxidoreductase subunit alpha: unnamed protein product (SH1624); 2-oxoglutarate/2-oxoacid ferredoxin oxidoreductase subunit beta: unnamed protein product (SH1623).
7) Succinyl-CoA <=> Succinate. ATP + Succinate + CoA <=> ADP + Orthophosphate + Succinyl-CoA (R00405, EC 6.2.1.5). Catalysed by succinyl-CoA synthetase alpha subunit: sucD (SH1667); succinyl-CoA synthetase beta subunit: sucC (SH1668).
8) Succinate <=> Fumarate. Quinone + Succinate <=> Hydroquinone + Fumarate (R02164, EC 1.3.5.1). Catalysed by succinate dehydrogenase flavoprotein subunit: sdhA (SH1813); succinate dehydrogenase iron-sulfur subunit: sdhB (SH1812); succinate dehydrogenase cytochrome b subunit: sdhC (SH1814).
9) Fumarate <=> (S)-Malate. (S)-Malate <=> Fumarate + H2O (R01082, EC 4.2.1.2). Catalysed by fumarate hydratase, class II: citG (SH1111).
10) (S)-Malate => Oxaloacetate. (S)-Malate + Quinone <=> Oxaloacetate + Hydroquinone (R00361, EC 1.1.5.4). Catalysed by malate dehydrogenase (quinone): unnamed protein product (SH0693), mqo (SH0443).

Pyruvate oxidation, pyruvate => acetyl-CoA (module M00307, complete in this genome)
1) Pyruvate + Thiamin diphosphate => 2-(alpha-Hydroxyethyl)thiamine diphosphate. Pyruvate + Thiamin diphosphate <=> 2-(alpha-Hydroxyethyl)thiamine diphosphate + CO2 (R00014, EC 1.2.4.1). Catalysed by pyruvate dehydrogenase E1 component subunit alpha: SH1859; pyruvate dehydrogenase E1 component subunit beta: phdB (SH1858).
2) 2-(alpha-Hydroxyethyl)thiamine diphosphate + Enzyme N6-(lipoyl)lysine <=> [Dihydrolipoyllysine-residue acetyltransferase] S-acetyldihydrolipoyllysine + Thiamin diphosphate (R03270, EC 1.2.4.1). Catalysed by pyruvate dehydrogenase E1 component subunit alpha: SH1859; pyruvate dehydrogenase E1 component subunit beta: phdB.
3) [Dihydrolipoyllysine-residue acetyltransferase] S-acetyldihydrolipoyllysine <=> Acetyl-CoA + Enzyme N6-(dihydrolipoyl)lysine. Acetyl-CoA + Enzyme N6-(dihydrolipoyl)lysine <=> CoA + [Dihydrolipoyllysine-residue acetyltransferase] S-acetyldihydrolipoyllysine (R02569, EC 2.3.1.12). Catalysed by pyruvate dehydrogenase E2 component (dihydrolipoyllysine-residue acetyltransferase): unnamed protein product (SH0226), pdhC (SH1857).
- Alternative to steps 1-3: Pyruvate => Acetyl-CoA. Pyruvate + CoA + NAD+ <=> Acetyl-CoA + CO2 + NADH + H+ (R00209, EC 1.2.1.104). Catalysed by pyruvate dehydrogenase E1 component subunit alpha: SH1859; pyruvate dehydrogenase E1 component subunit beta: phdB; dihydrolipoyl dehydrogenase: pdhD, SH1397, unnamed protein product; pyruvate dehydrogenase E2 component (dihydrolipoyllysine-residue acetyltransferase): unnamed protein product, pdhC. Alternatively: 2 Reduced ferredoxin + Acetyl-CoA + CO2 + 2 H+ <=> 2 Oxidized ferredoxin + Pyruvate + CoA (R01196, EC 1.2.7.11). Catalysed by 2-oxoglutarate/2-oxoacid ferredoxin oxidoreductase subunit alpha: unnamed protein product; 2-oxoglutarate/2-oxoacid ferredoxin oxidoreductase subunit beta: unnamed protein product.
4) Enzyme N6-(dihydrolipoyl)lysine <=> Enzyme N6-(lipoyl)lysine. Reaction R07618 (pdhD, SH1397, unnamed protein product), as in step 6 of module M00009.

Further reactions
- Oxaloacetate => Phosphoenolpyruvate. ATP + Oxaloacetate <=> ADP + Phosphoenolpyruvate + CO2 (R00341, EC 4.1.1.49). Catalysed by phosphoenolpyruvate carboxykinase (ATP): pckA (SH1137).
- Pyruvate => Oxaloacetate. ATP + Pyruvate + HCO3- <=> ADP + Orthophosphate + Oxaloacetate (R00344, EC 6.4.1.1). Catalysed by pyruvate carboxylase: pycA (SH1838).

Compounds on the reference map, across all species
Pyruvate; Acetyl-CoA; 2-Oxoglutarate; Oxaloacetate; Succinate; Thiamin diphosphate; Phosphoenolpyruvate; Succinyl-CoA; Fumarate; (S)-Malate; Citrate; Isocitrate; cis-Aconitate; 2-(alpha-Hydroxyethyl)thiamine diphosphate; Oxalosuccinate; 3-Carboxy-1-hydroxypropyl-ThPP; Enzyme N6-(lipoyl)lysine; Enzyme N6-(dihydrolipoyl)lysine; [Dihydrolipoyllysine-residue succinyltransferase] S-succinyldihydrolipoyllysine; [Dihydrolipoyllysine-residue acetyltransferase] S-acetyldihydrolipoyllysine

Modules complete in this genome
- Citrate cycle, first carbon oxidation, oxaloacetate => 2-oxoglutarate (M00010)
- Citrate cycle, second carbon oxidation, 2-oxoglutarate => oxaloacetate (M00011)
- Gluconeogenesis, oxaloacetate => fructose-6P (M00003)
- Citrate cycle (TCA cycle, Krebs cycle) (M00009)
- Pyruvate oxidation, pyruvate => acetyl-CoA (M00307)

Related pathways
- Glycolysis / Gluconeogenesis; Ascorbate and aldarate metabolism; Fatty acid biosynthesis; Fatty acid degradation; Oxidative phosphorylation; Arginine biosynthesis; Alanine, aspartate and glutamate metabolism; Valine, leucine and isoleucine degradation; Tyrosine metabolism; D-Amino acid metabolism; Glyoxylate and dicarboxylate metabolism
